Organism: Camelina sativa
Source: PlantRegMap
Method: promoter motif matches that lie in conserved elements or pass the FunTFBS conservation filter

Targets with a functional binding site (FunTFBS) (208):
Csa00517s050, Csa01g003500, Csa01g003670, Csa01g006960, Csa01g016140, Csa01g019750, Csa01g030460, Csa01g030630, Csa02g020150, Csa02g034760, Csa02g037860, Csa02g044970, Csa02g045390, Csa02g059790, Csa02g061270, Csa02g064170, Csa02g065160, Csa03g001780, Csa03g004360, Csa03g005690, Csa03g007280, Csa03g011990, Csa03g014120, Csa03g014140, Csa03g018190,
Csa03g020390, Csa03g029400, Csa03g034010, Csa03g036500, Csa03g039090, Csa03g051150, Csa03g060010, Csa03g061510, Csa04g007790, Csa04g007960, Csa04g007970, Csa04g008590, Csa04g008770, Csa04g011290, Csa04g011850, Csa04g018590, Csa04g021160, Csa04g026000, Csa04g040380, Csa04g041650, Csa04g041660, Csa04g042810, Csa04g051170, Csa04g061080, Csa04g061950,
Csa04g061970, Csa04g062350, Csa04g062360, Csa05g002650, Csa05g005760, Csa05g005770, Csa05g011550, Csa05g012730, Csa05g017810, Csa05g022990, Csa05g048510, Csa05g088740, Csa05g094020, Csa06g002540, Csa06g015360, Csa06g016750, Csa06g016760, Csa06g019290, Csa06g019730, Csa06g030010, Csa06g030020, Csa06g036820, Csa06g038160, Csa06g052040, Csa07g003350,
Csa07g003360, Csa07g016340, Csa07g019520, Csa07g033470, Csa07g050490, Csa07g059180, Csa07g060210, Csa07g060590, Csa07g062600, Csa07g063600, Csa08g001960, Csa08g004720, Csa08g023300, Csa08g043670, Csa08g054850, Csa08g056400, Csa08g057110, Csa08g057140, Csa08g061480, Csa08g062130, Csa09g003260, Csa09g023030, Csa09g062790, Csa09g090140, Csa09g090150,
Csa09g093100, Csa09g093110, Csa09g093620, Csa10g003970, Csa10g004240, Csa10g006630, Csa10g012770, Csa10g013080, Csa10g013090, Csa10g019640, Csa11g003360, Csa11g004480, Csa11g014100, Csa11g014110, Csa11g022460, Csa11g088940, Csa11g100650, Csa11g100810, Csa12g017990, Csa12g018000, Csa12g025980, Csa12g046800, Csa12g060150, Csa12g061290, Csa13g001140,
Csa13g003360, Csa13g006940, Csa13g008750, Csa13g010520, Csa13g011850, Csa13g015420, Csa13g027930, Csa13g034000, Csa13g034170, Csa13g048300, Csa13g048570, Csa14g004710, Csa14g010020, Csa14g011130, Csa14g014420, Csa14g014430, Csa14g015710, Csa14g015720, Csa14g016180, Csa14g021370, Csa14g021380, Csa14g024690, Csa14g024720, Csa14g030970, Csa14g032180,
Csa14g055250, Csa14g063220, Csa14g063780, Csa14g064830, Csa14g069170, Csa15g027400, Csa15g029230, Csa15g034890, Csa15g040570, Csa15g050090, Csa15g084330, Csa16g008490, Csa16g035500, Csa16g038280, Csa16g038990, Csa16g040140, Csa16g041320, Csa16g042070, Csa16g048130, Csa16g049020, Csa16g052740, Csa17g002350, Csa17g005340, Csa17g008260, Csa17g010290,
Csa17g012000, Csa17g025150, Csa17g030970, Csa17g040750, Csa17g040760, Csa17g048700, Csa17g050330, Csa17g093090, Csa17g093570, Csa17g094710, Csa17g095620, Csa19g004670, Csa19g005300, Csa19g006150, Csa19g013600, Csa19g024690, Csa19g025340, Csa19g033570, Csa19g043430, Csa20g002250, Csa20g005830, Csa20g005840, Csa20g009460, Csa20g017460, Csa20g018170,
Csa20g024460, Csa20g026540, Csa20g027040, Csa20g037600, Csa20g038300, Csa20g066870, Csa20g082020, PSK4

Regulon: Csa20g026430 targets
